Phosphatidylethanolamine biosynthesis in Lachancea dasiensis

Class: Phospholipid metabolism. Proteins placed by automatic annotation (unreviewed entries).

Sub-pathway: phosphatidylethanolamine from CDP-diacylglycerol
Step 1 of 2: CDP-diacylglycerol--serine O-phosphatidyltransferase (EC 2.7.8.8). Genes: LADA_0G15016G (A0A1G4JW70)
  a CDP-1,2-diacyl-sn-glycerol + L-serine = a 1,2-diacyl-sn-glycero-3-phospho-L-serine + CMP + H(+) [RHEA:16913]
Step 2 of 2: phosphatidylserine decarboxylase (EC 4.1.1.65). Genes: PSD2 (LADA_0D10990G, A0A1G4J7W8), PSD1 (LADA_0E02916G, A0A1G4JB11)
  a 1,2-diacyl-sn-glycero-3-phospho-L-serine + H(+) = a 1,2-diacyl-sn-glycero-3-phosphoethanolamine + CO2 [RHEA:20828]

Not placed at a step:
Other members. Genes: LADA_0C04544G (A0A1G4IYP4)
